Polypeptide chain elongation in Corynebacterium choanae

Class: Protein biosynthesis. Proteins placed by automatic annotation (unreviewed entries).

Other members. Genes: efp (CCHOA_06345, A0A3G6J9U7)
